Organism: Ostreococcus lucimarinus

Inferred computationally, by protein orthology, from the curated rice pathway; names of forms and residue numbers follow that pathway's proteins.

Steps:

(1) Conversion of glycerate to 3-phosphoglycerate
Reaction: D-glycerate + ATP -> ADP + 3PG
Takes place in: plastid stroma
Catalyst: OSTLU_41282 [chloroplast], glycerate kinase activity (EC 2.7.1.31)
Where:
  D-glycerate = D-glyceric acid
  3PG = 3-phosphonato-D-glycerate(3-)

Members (1): OSTLU_41282

Pathway: Allantoin degradation
Plant Reactome R-OLU-1119502; GO: allantoin catabolic process (GO:0000256)

Parent pathway: Amine and polyamine biosynthesis